# Chromatin organisation > post-translational histone modification > histone lysine methylation > class-I histone methyltransferase activities > PRC2 histone methylation complex > VRN/FIS/EMF core subcomplexes > component MSI1

Organism: Selaginella moellendorffii
Source: MapMan bin assignment (PLAZA 5.0)

Genes assigned to this bin (1):
- SMO196G0209

Identifier: 12.3.3.2.1.1.1
Parent bin: Chromatin organisation > post-translational histone modification > histone lysine methylation > class-I histone methyltransferase activities > PRC2 histone methylation complex > VRN/FIS/EMF core subcomplexes
